A KEGG organism pathway
Organism: Sardina pilchardus (sardine) (Eukaryotes > Animals > Fishes > other Teleostei)
Projected from a reference pathway through KEGG orthologs, so not all of it need apply to this organism.

Reactions:
- Riboflavin => FMN. ATP + Riboflavin <=> ADP + FMN (R00549, EC 2.7.1.26). Catalysed by riboflavin kinase: rfk (134089211).
- FMN => FAD. ATP + FMN <=> Diphosphate + FAD (R00161, EC 2.7.7.2). Catalysed by FAD synthetase: flad1 (134083026).
- FMN => Riboflavin. FMN + H2O <=> Riboflavin + Orthophosphate (R00548, EC 3.1.3.2). Catalysed by tartrate-resistant acid phosphatase type 5: acp5b (134066334), acp5a (134094643); lysosomal acid phosphatase: acp2 (134095633).
- Riboflavin => Reduced riboflavin. Reduced riboflavin + NADP+ <=> Riboflavin + NADPH + H+ (R05707, EC 1.5.1.30). Catalysed by biliverdin reductase / flavin reductase: blvrb (134099319).
- FAD => FMN. FAD + H2O <=> AMP + FMN (R00160, EC 3.6.1.9). Catalysed by ectonucleotide pyrophosphatase/phosphodiesterase family member 1/3: 134073167, enpp1 (134098027).
- FAD => FADH2. FAD + NADPH + H+ <=> FADH2 + NADP+ (R09520, EC 1.5.1.30). Catalysed by biliverdin reductase / flavin reductase: blvrb.

This pathway is Riboflavin metabolism - Sardina pilchardus (sardine).
KEGG pathway spil00740
Class: Metabolism > Metabolism of cofactors and vitamins
